Organism: Halovulum dunhuangense. Proteins placed by automatic annotation (unreviewed entries).

Sub-pathway: 4-methyl-5-(2-phosphoethyl)-thiazole from 5-(2-hydroxyethyl)-4-methylthiazole
Step 1 of 1: hydroxyethylthiazole kinase (EC 2.7.1.50). Genes: thiM (HMH01_06595, A0A849L1G3)
  5-(2-hydroxyethyl)-4-methylthiazole + ATP = 4-methyl-5-(2-phosphooxyethyl)-thiazole + ADP + H(+) [RHEA:24212]

Sub-pathway: thiamine phosphate from 4-amino-2-methyl-5-diphosphomethylpyrimidine and 4-methyl-5-(2-phosphoethyl)-thiazole
Step 1 of 1: thiamine phosphate synthase (EC 2.5.1.3). Genes: thiE (HMH01_06590, A0A849L1F8)
  2-[(2R,5Z)-2-carboxy-4-methylthiazol-5(2H)-ylidene]ethyl phosphate + 4-amino-2-methyl-5-(diphosphooxymethyl)pyrimidine + 2 H(+) = thiamine phosphate + CO2 + diphosphate [RHEA:47844]
  2-(2-carboxy-4-methylthiazol-5-yl)ethyl phosphate + 4-amino-2-methyl-5-(diphosphooxymethyl)pyrimidine + 2 H(+) = thiamine phosphate + CO2 + diphosphate [RHEA:47848]
  4-methyl-5-(2-phosphooxyethyl)-thiazole + 4-amino-2-methyl-5-(diphosphooxymethyl)pyrimidine + H(+) = thiamine phosphate + diphosphate [RHEA:22328]

Not placed at a step:
Other members. Genes: thiD (HMH01_06585, A0A849L1I1)

Pathway: thiamine diphosphate biosynthesis (cofactor biosynthesis) in Halovulum dunhuangense.
